Pathway: O-Antigen nucleotide sugar biosynthesis - Acinetobacter ursingii
KEGG pathway aug00541
Organism: Acinetobacter ursingii (Prokaryotes > Bacteria > other Gammaproteobacteria > Acinetobacter)
Projected from a reference pathway through KEGG orthologs, so not all of it need apply to this organism.
Only part of this genome's gene assignments is listed here.
Class: Metabolism > Glycan biosynthesis and metabolism

CMP-KDO biosynthesis, ribulose-5P => CMP-KDO (module M00063, complete in this genome)
1) D-Ribulose 5-phosphate <=> D-Arabinose 5-phosphate. D-Arabinose 5-phosphate <=> D-Ribulose 5-phosphate (R01530, EC 5.3.1.13). Catalysed by arabinose-5-phosphate isomerase: URS_3166.
2) D-Arabinose 5-phosphate => 3-Deoxy-D-manno-octulosonate 8-phosphate. 3-Deoxy-D-manno-octulosonate 8-phosphate + Orthophosphate <=> Phosphoenolpyruvate + D-Arabinose 5-phosphate + H2O (R03254, EC 2.5.1.55). Catalysed by 2-dehydro-3-deoxyphosphooctonate aldolase (KDO 8-P synthase): URS_2840.
3) 3-Deoxy-D-manno-octulosonate 8-phosphate => 3-Deoxy-D-manno-octulosonate. 3-Deoxy-D-manno-octulosonate 8-phosphate + H2O <=> 3-Deoxy-D-manno-octulosonate + Orthophosphate (R03350, EC 3.1.3.45). Catalysed by 3-deoxy-D-manno-octulosonate 8-phosphate phosphatase (KDO 8-P phosphatase): URS_3165.
4) 3-Deoxy-D-manno-octulosonate => CMP-3-deoxy-D-manno-octulosonate. CTP + 3-Deoxy-D-manno-octulosonate <=> Diphosphate + CMP-3-deoxy-D-manno-octulosonate (R03351, EC 2.7.7.38). Catalysed by 3-deoxy-manno-octulosonate cytidylyltransferase (CMP-KDO synthetase): URS_2464.

dTDP-L-Rha biosynthesis, Glc-1P => dTDP-L-Rha (module M00793, complete in this genome)
1) D-Glucose 1-phosphate => dTDP-glucose. dTTP + D-Glucose 1-phosphate <=> Diphosphate + dTDP-glucose (R02328, EC 2.7.7.24). Catalysed by glucose-1-phosphate thymidylyltransferase: URS_1195.
2) dTDP-glucose => dTDP-4-oxo-6-deoxy-D-glucose. dTDP-glucose <=> dTDP-4-oxo-6-deoxy-D-glucose + H2O (R06513, EC 4.2.1.46). Catalysed by dTDP-glucose 4,6-dehydratase: URS_1193.
3) dTDP-4-oxo-6-deoxy-D-glucose <=> dTDP-4-dehydro-beta-L-rhamnose (R06514, EC 5.1.3.13). Catalysed by dTDP-4-dehydrorhamnose 3,5-epimerase: URS_1196.
4) dTDP-4-dehydro-beta-L-rhamnose => dTDP-L-rhamnose. dTDP-L-rhamnose + NADP+ <=> dTDP-4-dehydro-beta-L-rhamnose + NADPH + H+ (R02777, EC 1.1.1.133). Catalysed by dTDP-4-dehydrorhamnose reductase: URS_1194.

UDP-GalNAcA biosynthesis, UDP-GlcNAc => UDP-GalNAcA (module M01036, partly present)
1) UDP-N-acetyl-alpha-D-glucosamine => UDP-N-acetyl-2-amino-2-deoxy-D-glucuronate. UDP-N-acetyl-alpha-D-glucosamine + 2 NAD+ + H2O <=> UDP-N-acetyl-2-amino-2-deoxy-D-glucuronate + 2 NADH + 2 H+ (R00421, EC 1.1.1.136). Catalysed by UDP-N-acetyl-D-glucosamine/UDP-N-acetyl-D-galactosamine dehydrogenase: URS_1192.
2) UDP-N-acetyl-2-amino-2-deoxy-D-glucuronate <=> UDP-N-acetyl-D-galactosaminuronic acid. Reaction R08706.
3) From the substrate of step 1: UDP-N-acetyl-alpha-D-glucosamine => UDP-N-acetyl-D-galactosamine. Reaction R00418.
4) UDP-N-acetyl-D-galactosamine => UDP-N-acetyl-D-galactosaminuronic acid. UDP-N-acetyl-D-galactosamine + 2 NAD+ + H2O <=> UDP-N-acetyl-D-galactosaminuronic acid + 2 NADH + 2 H+ (R06894, EC 1.1.1.-). Catalysed by UDP-N-acetyl-D-glucosamine/UDP-N-acetyl-D-galactosamine dehydrogenase: URS_1192.

Further reactions
* UDP-glucose => UDP-glucuronate. UDP-glucose + H2O + 2 NAD+ <=> UDP-glucuronate + 2 NADH + 2 H+ (R00286, EC 1.1.1.22). Catalysed by UDPglucose 6-dehydrogenase: URS_1207.
* D-Mannose 1-phosphate <=> GDP-mannose. GTP + D-Mannose 1-phosphate <=> Diphosphate + GDP-mannose (R00885, EC 2.7.7.13). Catalysed by mannose-1-phosphate guanylyltransferase: URS_1204.
* D-Glucose 1-phosphate <=> UDP-glucose. UTP + D-Glucose 1-phosphate <=> Diphosphate + UDP-glucose (R00289, EC 2.7.7.9). Catalysed by UTP--glucose-1-phosphate uridylyltransferase: URS_1206.
* N-Acetyl-alpha-D-glucosamine 1-phosphate => UDP-N-acetyl-alpha-D-glucosamine. UTP + N-Acetyl-alpha-D-glucosamine 1-phosphate <=> Diphosphate + UDP-N-acetyl-alpha-D-glucosamine (R00416, EC 2.7.7.23). Catalysed by bifunctional UDP-N-acetylglucosamine pyrophosphorylase / glucosamine-1-phosphate N-acetyltransferase: URS_1019.

Modules complete in this genome
* CMP-KDO biosynthesis, ribulose-5P => CMP-KDO (M00063)
* dTDP-L-Rha biosynthesis, Glc-1P => dTDP-L-Rha (M00793)
